Nutrient uptake > sulfur assimilation > sulfite detoxification
Ceratophyllum demersum, MapMan bin assignment (PLAZA 5.0)

Identifier: 25.2.2
Parent bin: Nutrient uptake > sulfur assimilation
Child terms with annotated genes: Nutrient uptake > sulfur assimilation > sulfite detoxification > sulfite oxidase (2)

Nutrient uptake > sulfur assimilation > sulfite detoxification > sulfite oxidase (2):
CDE02G1734, CDE05G3065
